Organism: Fusarium globosum. Proteins placed by automatic annotation (unreviewed entries).

Sub-pathway: L-alanine and anthranilate from L-kynurenine
Step 1 of 1: kynureninase (EC 3.7.1.3). Genes: BNA5 (FGLOB1_5040, A0A8H5YFU8), BNA5 (FGLOB1_568, A0A8H6DKE7)
  3-hydroxy-L-kynurenine + H2O = 3-hydroxyanthranilate + L-alanine + H(+) [RHEA:25143]
  L-kynurenine + H2O = anthranilate + L-alanine + H(+) [RHEA:16813]

Pathway: L-kynurenine degradation (amino-acid degradation) in Fusarium globosum.
